Pathway: Valine, leucine and isoleucine degradation - Punctularia strigosozonata
KEGG pathway psq00280
Organism: Punctularia strigosozonata (Eukaryotes > Fungi > Basidiomycetes > Agaricomycetes)
Derived from the reference map by orthology, which does not show that the pathway is active here.
Class: Metabolism > Amino acid metabolism

## Leucine degradation, leucine => acetoacetate + acetyl-CoA (module M00036, complete in this genome)
1) L-Leucine <=> 4-Methyl-2-oxopentanoate. L-Leucine + 2-Oxoglutarate <=> 4-Methyl-2-oxopentanoate + L-Glutamate (R01090, EC 2.6.1.42). Catalysed by branched-chain amino acid aminotransferase: PUNSTDRAFT_48252.
2) 4-Methyl-2-oxopentanoate + Enzyme N6-(lipoyl)lysine => [Dihydrolipoyllysine-residue (2-methylpropanoyl)transferase] S-(3-methylbutanoyl)dihydrolipoyllysine. 4-Methyl-2-oxopentanoate + Thiamin diphosphate <=> 3-Methyl-1-hydroxybutyl-ThPP + CO2 (R07601, EC 1.2.4.4). Catalysed by 2-oxoisovalerate dehydrogenase E1 component subunit alpha: PUNSTDRAFT_50148; 2-oxoisovalerate dehydrogenase E1 component subunit beta: PUNSTDRAFT_71148. Then: 3-Methyl-1-hydroxybutyl-ThPP + Enzyme N6-(lipoyl)lysine <=> [Dihydrolipoyllysine-residue (2-methylpropanoyl)transferase] S-(3-methylbutanoyl)dihydrolipoyllysine + Thiamin diphosphate (R07602, EC 1.2.4.4). Catalysed by 2-oxoisovalerate dehydrogenase E1 component subunit alpha: PUNSTDRAFT_50148; 2-oxoisovalerate dehydrogenase E1 component subunit beta: PUNSTDRAFT_71148.
3) [Dihydrolipoyllysine-residue (2-methylpropanoyl)transferase] S-(3-methylbutanoyl)dihydrolipoyllysine => 3-Methylbutanoyl-CoA + Enzyme N6-(dihydrolipoyl)lysine. 3-Methylbutanoyl-CoA + Enzyme N6-(dihydrolipoyl)lysine <=> CoA + [Dihydrolipoyllysine-residue (2-methylpropanoyl)transferase] S-(3-methylbutanoyl)dihydrolipoyllysine (R04097, EC 2.3.1.168). Catalysed by 2-oxoisovalerate dehydrogenase E2 component (dihydrolipoyl transacylase): PUNSTDRAFT_79001.
4) Enzyme N6-(dihydrolipoyl)lysine => Enzyme N6-(lipoyl)lysine. Enzyme N6-(dihydrolipoyl)lysine + NAD+ <=> Enzyme N6-(lipoyl)lysine + NADH + H+ (R07618, EC 1.8.1.4). Catalysed by dihydrolipoyl dehydrogenase: PUNSTDRAFT_146982.
5) From the product of step 3: 3-Methylbutanoyl-CoA => 3-Methylcrotonyl-CoA. 3-Methylbutanoyl-CoA + FAD <=> 3-Methylcrotonyl-CoA + FADH2 (R04095, EC 1.3.8.4, 1.3.8.7). Catalysed by acyl-CoA dehydrogenase: PUNSTDRAFT_100404; isovaleryl-CoA dehydrogenase: PUNSTDRAFT_89198.
6) 3-Methylcrotonyl-CoA => 3-Methylglutaconyl-CoA. ATP + 3-Methylcrotonyl-CoA + HCO3- <=> ADP + Orthophosphate + 3-Methylglutaconyl-CoA (R04138, EC 6.4.1.4). Catalysed by 3-methylcrotonyl-CoA carboxylase alpha subunit: PUNSTDRAFT_59595; 3-methylcrotonyl-CoA carboxylase beta subunit: PUNSTDRAFT_67476.
7) 3-Methylglutaconyl-CoA <=> (S)-3-Hydroxy-3-methylglutaryl-CoA. (S)-3-Hydroxy-3-methylglutaryl-CoA <=> 3-Methylglutaconyl-CoA + H2O (R02085, EC 4.2.1.18). Catalysed by methylglutaconyl-CoA hydratase: PUNSTDRAFT_64310.
8) (S)-3-Hydroxy-3-methylglutaryl-CoA => Acetoacetate. (S)-3-Hydroxy-3-methylglutaryl-CoA <=> Acetyl-CoA + Acetoacetate (R01360, EC 4.1.3.4). Catalysed by hydroxymethylglutaryl-CoA lyase: PUNSTDRAFT_96325.

## Further reactions
* 3-Methyl-2-oxobutanoic acid + Thiamin diphosphate => 2-Methyl-1-hydroxypropyl-ThPP. 3-Methyl-2-oxobutanoic acid + Thiamin diphosphate <=> 2-Methyl-1-hydroxypropyl-ThPP + CO2 (R07599, EC 1.2.4.4). Catalysed by 2-oxoisovalerate dehydrogenase E1 component subunit alpha: PUNSTDRAFT_50148; 2-oxoisovalerate dehydrogenase E1 component subunit beta: PUNSTDRAFT_71148.
* 2-Methyl-1-hydroxypropyl-ThPP + Enzyme N6-(lipoyl)lysine <=> [Dihydrolipoyllysine-residue (2-methylpropanoyl)transferase] S-(2-methylpropanoyl)dihydrolipoyllysine + Thiamin diphosphate (R07600, EC 1.2.4.4). Catalysed by 2-oxoisovalerate dehydrogenase E1 component subunit alpha: PUNSTDRAFT_50148; 2-oxoisovalerate dehydrogenase E1 component subunit beta: PUNSTDRAFT_71148.
* (S)-3-Methyl-2-oxopentanoic acid + Thiamin diphosphate => 2-Methyl-1-hydroxybutyl-ThPP. (S)-3-Methyl-2-oxopentanoic acid + Thiamin diphosphate <=> 2-Methyl-1-hydroxybutyl-ThPP + CO2 (R07603, EC 1.2.4.4). Catalysed by 2-oxoisovalerate dehydrogenase E1 component subunit alpha: PUNSTDRAFT_50148; 2-oxoisovalerate dehydrogenase E1 component subunit beta: PUNSTDRAFT_71148.
* Enzyme N6-(lipoyl)lysine + 2-Methyl-1-hydroxybutyl-ThPP => [Dihydrolipoyllysine-residue (2-methylpropanoyl)transferase] S-(2-methylbutanoyl)dihydrolipoyllysine + Thiamin diphosphate. 2-Methyl-1-hydroxybutyl-ThPP + Enzyme N6-(lipoyl)lysine <=> [Dihydrolipoyllysine-residue (2-methylpropanoyl)transferase] S-(2-methylbutanoyl)dihydrolipoyllysine + Thiamin diphosphate (R07604, EC 1.2.4.4). Catalysed by 2-oxoisovalerate dehydrogenase E1 component subunit alpha: PUNSTDRAFT_50148; 2-oxoisovalerate dehydrogenase E1 component subunit beta: PUNSTDRAFT_71148.
* [Dihydrolipoyllysine-residue (2-methylpropanoyl)transferase] S-(2-methylbutanoyl)dihydrolipoyllysine => (S)-2-Methylbutanoyl-CoA + Enzyme N6-(dihydrolipoyl)lysine. (S)-2-Methylbutanoyl-CoA + Enzyme N6-(dihydrolipoyl)lysine <=> CoA + [Dihydrolipoyllysine-residue (2-methylpropanoyl)transferase] S-(2-methylbutanoyl)dihydrolipoyllysine (R03174, EC 2.3.1.168). Catalysed by 2-oxoisovalerate dehydrogenase E2 component (dihydrolipoyl transacylase): PUNSTDRAFT_79001.
* (S)-2-Methylbutanoyl-CoA => 2-Methylbut-2-enoyl-CoA. (S)-2-Methylbutanoyl-CoA + Acceptor <=> 2-Methylbut-2-enoyl-CoA + Reduced acceptor (R03172, EC 1.3.8.5, 1.3.8.7). Catalysed by acyl-CoA dehydrogenase: PUNSTDRAFT_100404; short-chain 2-methylacyl-CoA dehydrogenase: PUNSTDRAFT_132268.
* 2-Methylbut-2-enoyl-CoA => (2S,3S)-3-Hydroxy-2-methylbutanoyl-CoA. (2S,3S)-3-Hydroxy-2-methylbutanoyl-CoA <=> 2-Methylbut-2-enoyl-CoA + H2O (R04204, EC 4.2.1.17). Catalysed by enoyl-CoA hydratase: PUNSTDRAFT_118995.
* (2S,3S)-3-Hydroxy-2-methylbutanoyl-CoA <=> 2-Methylacetoacetyl-CoA. (2S,3S)-3-Hydroxy-2-methylbutanoyl-CoA + NAD+ <=> 2-Methylacetoacetyl-CoA + NADH + H+ (R04203, EC 1.1.1.178, 1.1.1.35). Catalysed by 3-hydroxyacyl-CoA dehydrogenase / 3-hydroxy-2-methylbutyryl-CoA dehydrogenase: PUNSTDRAFT_54939.
* 2-Methylacetoacetyl-CoA => Propanoyl-CoA + Acetyl-CoA. Propanoyl-CoA + Acetyl-CoA <=> CoA + 2-Methylacetoacetyl-CoA (R00927, EC 2.3.1.16). Catalysed by acetyl-CoA acyltransferase 1: PUNSTDRAFT_117650, PUNSTDRAFT_101172, PUNSTDRAFT_117406.
* Acetyl-CoA <=> Acetoacetyl-CoA. 2 Acetyl-CoA <=> CoA + Acetoacetyl-CoA (R00238, EC 2.3.1.16, 2.3.1.9). Catalysed by acetyl-CoA C-acetyltransferase: PUNSTDRAFT_119608, PUNSTDRAFT_133900; acetyl-CoA acyltransferase 1: PUNSTDRAFT_117650, PUNSTDRAFT_101172, PUNSTDRAFT_117406.
* Acetyl-CoA + Acetoacetyl-CoA => (S)-3-Hydroxy-3-methylglutaryl-CoA. (S)-3-Hydroxy-3-methylglutaryl-CoA + CoA <=> Acetyl-CoA + H2O + Acetoacetyl-CoA (R01978, EC 2.3.3.10). Catalysed by hydroxymethylglutaryl-CoA synthase: PUNSTDRAFT_51499, PUNSTDRAFT_55949.
* [Dihydrolipoyllysine-residue (2-methylpropanoyl)transferase] S-(2-methylpropanoyl)dihydrolipoyllysine => 2-Methylpropanoyl-CoA + Enzyme N6-(dihydrolipoyl)lysine. 2-Methylpropanoyl-CoA + Enzyme N6-(dihydrolipoyl)lysine <=> CoA + [Dihydrolipoyllysine-residue (2-methylpropanoyl)transferase] S-(2-methylpropanoyl)dihydrolipoyllysine (R02662, EC 2.3.1.168). Catalysed by 2-oxoisovalerate dehydrogenase E2 component (dihydrolipoyl transacylase): PUNSTDRAFT_79001.
* 2-Methylpropanoyl-CoA => 2-Methylprop-2-enoyl-CoA. 2-Methylpropanoyl-CoA + Acceptor <=> 2-Methylprop-2-enoyl-CoA + Reduced acceptor (R02661, EC 1.3.8.5, 1.3.8.7). Catalysed by acyl-CoA dehydrogenase: PUNSTDRAFT_100404; short-chain 2-methylacyl-CoA dehydrogenase: PUNSTDRAFT_132268.
* 2-Methylprop-2-enoyl-CoA => (S)-3-Hydroxyisobutyryl-CoA. 2-Methylprop-2-enoyl-CoA + H2O <=> (S)-3-Hydroxyisobutyryl-CoA (R04224, EC 4.2.1.17). Catalysed by enoyl-CoA hydratase: PUNSTDRAFT_118995.
* (S)-3-Hydroxyisobutyryl-CoA => (S)-3-Hydroxyisobutyrate. (S)-3-Hydroxyisobutyryl-CoA + H2O <=> CoA + (S)-3-Hydroxyisobutyrate (R05064, EC 3.1.2.4). Catalysed by 3-hydroxyisobutyryl-CoA hydrolase: PUNSTDRAFT_70519.
* (S)-3-Hydroxyisobutyrate <=> (S)-Methylmalonate semialdehyde. (S)-3-Hydroxyisobutyrate + NAD+ <=> (S)-Methylmalonate semialdehyde + NADH + H+ (R05066, EC 1.1.1.31). Catalysed by 3-hydroxyisobutyrate dehydrogenase: PUNSTDRAFT_88313.
* (S)-Methylmalonate semialdehyde => Methylmalonate. (S)-Methylmalonate semialdehyde + NAD+ + H2O <=> Methylmalonate + NADH + H+ (R03869, EC 1.2.1.3). Catalysed by aldehyde dehydrogenase (NAD+): PUNSTDRAFT_132791, PUNSTDRAFT_52933, PUNSTDRAFT_109421, PUNSTDRAFT_109337; aldehyde dehydrogenase family 7 member A1: PUNSTDRAFT_80903.
* 3-Methylcrotonyl-CoA <=> 3-Hydroxyisovaleryl-CoA. 3-Hydroxyisovaleryl-CoA <=> 3-Methylcrotonyl-CoA + H2O (R04137, EC 4.2.1.17). Catalysed by enoyl-CoA hydratase: PUNSTDRAFT_118995.
* Acetoacetate <=> Acetoacetyl-CoA. Succinyl-CoA + Acetoacetate <=> Succinate + Acetoacetyl-CoA (R00410, EC 2.8.3.5). Catalysed by 3-oxoacid CoA-transferase: PUNSTDRAFT_53836, PUNSTDRAFT_53837.
* Acetoacetate => Acetoacetyl-CoA. ATP + Acetoacetate + CoA <=> AMP + Diphosphate + Acetoacetyl-CoA (R01357, EC 6.2.1.16). Catalysed by acetoacetyl-CoA synthetase: PUNSTDRAFT_100285.
* L-Valine <=> 3-Methyl-2-oxobutanoic acid. L-Valine + 2-Oxoglutarate <=> 3-Methyl-2-oxobutanoic acid + L-Glutamate (R01214, EC 2.6.1.42). Catalysed by branched-chain amino acid aminotransferase: PUNSTDRAFT_48252.
* 2-Methyl-3-oxopropanoate => Propanoyl-CoA. 2-Methyl-3-oxopropanoate + CoA + NAD+ <=> Propanoyl-CoA + CO2 + NADH + H+ (R00922, EC 1.2.1.27). Catalysed by malonate-semialdehyde dehydrogenase (acetylating) / methylmalonate-semialdehyde dehydrogenase: PUNSTDRAFT_110221.
* L-Isoleucine <=> (S)-3-Methyl-2-oxopentanoic acid. L-Isoleucine + 2-Oxoglutarate <=> (S)-3-Methyl-2-oxopentanoic acid + L-Glutamate (R02199, EC 2.6.1.42). Catalysed by branched-chain amino acid aminotransferase: PUNSTDRAFT_48252.

## Modules complete in this genome
* Leucine degradation, leucine => acetoacetate + acetyl-CoA (M00036)
